Peptidoglycan biosynthesis in Microbacterium saccharophilum

Class: Cell wall biogenesis. Proteins placed by automatic annotation (unreviewed entries).

Member: D-alanine--D-alanine ligase (EC 6.3.2.4). Genes: ddl (FVP74_05455, A0A5C8I821)
  2 D-alanine + ATP = D-alanyl-D-alanine + ADP + phosphate + H(+) [RHEA:11224]
Member: UDP-N-acetylmuramate dehydrogenase (EC 1.3.1.98). Genes: murB (FVP74_08620, A0A5C8I091)
  UDP-N-acetyl-alpha-D-muramate + NADP(+) = UDP-N-acetyl-3-O-(1-carboxyvinyl)-alpha-D-glucosamine + NADPH + H(+) [RHEA:12248]
Member: glutamate racemase (EC 5.1.1.3). Genes: murI (FVP74_05955, A0A5C8I7A5)
  L-glutamate = D-glutamate [RHEA:12813]
Member: UDP-N-acetylmuramoyl-L-alanine--D-glutamate ligase (EC 6.3.2.9). Genes: murD (FVP74_13610, A0A5C8HUB0)
  UDP-N-acetyl-alpha-D-muramoyl-L-alanine + D-glutamate + ATP = UDP-N-acetyl-alpha-D-muramoyl-L-alanyl-D-glutamate + ADP + phosphate + H(+) [RHEA:16429]
Member: UDP-N-acetylglucosamine 1-carboxyvinyltransferase (EC 2.5.1.7). Genes: murA (FVP74_05470, A0A5C8I5S0)
  phosphoenolpyruvate + UDP-N-acetyl-alpha-D-glucosamine = UDP-N-acetyl-3-O-(1-carboxyvinyl)-alpha-D-glucosamine + phosphate [RHEA:18681]
Member: UDP-N-acetylmuramate--L-alanine ligase (EC 6.3.2.8). Genes: murC (FVP74_13595, A0A5C8HS84)
  UDP-N-acetyl-alpha-D-muramate + L-alanine + ATP = UDP-N-acetyl-alpha-D-muramoyl-L-alanine + ADP + phosphate + H(+) [RHEA:23372]
Member: UDP-N-acetylmuramoyl-tripeptide--D-alanyl-D-alanine ligase (EC 6.3.2.10). Genes: murF (FVP74_13620, A0A5C8HV86)
  D-alanyl-D-alanine + UDP-N-acetyl-alpha-D-muramoyl-L-alanyl-gamma-D-glutamyl-meso-2,6-diaminopimelate + ATP = UDP-N-acetyl-alpha-D-muramoyl-L-alanyl-gamma-D-glutamyl-meso-2,6-diaminopimeloyl-D-alanyl-D-alanine + ADP + phosphate + H(+) [RHEA:28374]
Member: phospho-N-acetylmuramoyl-pentapeptide-transferase (EC 2.7.8.13). Genes: mraY (FVP74_13615, A0A5C8HS03)
  UDP-N-acetyl-alpha-D-muramoyl-L-alanyl-gamma-D-glutamyl-meso-2,6-diaminopimeloyl-D-alanyl-D-alanine + di-trans,octa-cis-undecaprenyl phosphate = di-trans,octa-cis-undecaprenyl diphospho-N-acetyl-alpha-D-muramoyl-L-alanyl-D-glutamyl-meso-2,6-diaminopimeloyl-D-alanyl-D-alanine + UMP [RHEA:28386]
Member: undecaprenyldiphospho-muramoylpentapeptide beta-N-acetylglucosaminyltransferase (EC 2.4.1.227). Genes: murG (FVP74_13600, A0A5C8HU05)
  di-trans,octa-cis-undecaprenyl diphospho-N-acetyl-alpha-D-muramoyl-L-alanyl-D-glutamyl-meso-2,6-diaminopimeloyl-D-alanyl-D-alanine + UDP-N-acetyl-alpha-D-glucosamine = di-trans,octa-cis-undecaprenyl diphospho-[N-acetyl-alpha-D-glucosaminyl-(1->4)]-N-acetyl-alpha-D-muramoyl-L-alanyl-D-glutamyl-meso-2,6-diaminopimeloyl-D-alanyl-D-alanine + UDP + H(+) [RHEA:31227]
Other members. Genes: murE (FVP74_09995, A0A5C8HY25), FVP74_03935 (A0A5C8I7U1)
